One subsystem of EMBL GEMs Wenzhouxiangella marina KCTC 42284, a genome-scale metabolic model of Wenzhouxiangella marina KCTC 42284: 19 reactions and 16 genes.
The model file names no subsystems; reactions are grouped by the subsystem or pathway that their identifiers have in BiGG, VMH, KEGG or MetaCyc, so a group may be only a fragment of its pathway.

reaction | equation | compartment | EC | gene rule | PMID
3-deoxy -D-manno-octulosonic -acid 8-phosphate synthase | D-Arabinose 5-phosphate + H2O + Phosphoenolpyruvate -> 3-Deoxy-D-manno-octulosonate 8-phosphate + Phosphate | cytosol | 2.5.1.55 | WP_049724474.1 | -
3-deoxy-manno-octulosonate-8-phosphatase | H2O + 3-Deoxy-D-manno-octulosonate 8-phosphate -> 3-Deoxy-D-manno-2-octulosonate + Phosphate | cytosol | 3.1.3.45 | WP_049724688.1 | -
3-deoxy-manno-octulosonate cytidylyltransferase | CTP + 3-Deoxy-D-manno-2-octulosonate -> CMP-3-deoxy-D-manno-octulosonate + Diphosphate | cytosol | 2.7.7.38 | WP_049725714.1 or WP_049725770.1 | -
3-deoxy-D-manno-octulosonic acid transferase | CMP-3-deoxy-D-manno-octulosonate + 2,3,2'3'-Tetrakis(beta-hydroxymyristoyl)-D-glucosaminyl-1,6-beta-D-glucosamine 1,4'-bisphosphate -> CMP + H+ + KDO-lipid IV(A) | cytosol | 2.4.99.12 | WP_049724695.1 | -
3-deoxy-D-manno-octulosonic acid transferase | CMP-3-deoxy-D-manno-octulosonate + KDO-lipid IV(A) -> CMP + H+ + KDO(2)-lipid IV(A) | cytosol | 2.4.99.13 | WP_049724695.1 | -
Endotoxin Synthesis (lauroyl transferase) | Dodecanoyl-ACP (n-C12:0ACP) + KDO(2)-lipid IV(A) -> Acyl carrier protein + KDO(2)-lipid IV(A) with laurate | cytosol | 2.3.1.241 | WP_082169392.1 | -
UDP-N-acetylglucosamine acyltransferase | (R)-3-Hydroxytetradecanoyl-[acyl-carrier protein] + UDP-N-acetyl-D-glucosamine <-> Acyl carrier protein + UDP-3-O-(3-hydroxytetradecanoyl)-N-acetylglucosamine | cytosol | 2.3.1.129 | WP_049724492.1 or (WP_049724492.1 and WP_049725544.1) | -
UDP-3-O-acetylglucosamine deacetylase | H2O + UDP-3-O-(3-hydroxytetradecanoyl)-N-acetylglucosamine -> Acetate + UDP-3-O-(3-hydroxytetradecanoyl)-D-glucosamine | cytosol | 3.5.1.108 | WP_049726259.1 | -
UDP-3-O-(3-hydroxymyristoyl)glucosamine acyltransferase | (R)-3-Hydroxytetradecanoyl-[acyl-carrier protein] + UDP-3-O-(3-hydroxytetradecanoyl)-D-glucosamine -> Acyl carrier protein + H+ + UDP-2,3-bis(3-hydroxytetradecanoyl)glucosamine | cytosol | 2.3.1.191 | WP_049724494.1 or WP_082169913.1 | -
Lipid A disaccaride synthase | 2,3-Bis(3-hydroxytetradecanoyl)-beta-D-glucosaminyl 1-phosphate + UDP-2,3-bis(3-hydroxytetradecanoyl)glucosamine -> H+ + Lipid A Disaccharide + UDP | cytosol | 2.4.1.182 | WP_049724491.1 | -
Tetraacyldisaccharide 4'kinase | ATP + Lipid A Disaccharide -> ADP + H+ + 2,3,2'3'-Tetrakis(beta-hydroxymyristoyl)-D-glucosaminyl-1,6-beta-D-glucosamine 1,4'-bisphosphate | cytosol | 2.7.1.130 | WP_049725771.1 | -
UDP-sugar hydrolase | H2O + UDP-2,3-bis(3-hydroxytetradecanoyl)glucosamine -> 2 H+ + 2,3-Bis(3-hydroxytetradecanoyl)-beta-D-glucosaminyl 1-phosphate + UMP | cytosol | 3.6.1.54 | WP_082169542.1 | -
Endotoxin Synthesis (myristoyl transferase) | KDO(2)-lipid IV(A) with laurate + Myristoyl-ACP (n-C14:0ACP) -> Acyl carrier protein + KDO(2)-lipid (A) | cytosol | 2.3.1.243 | - | -
Lipid A transport via ABC system (periplasm) | ATP [cytosol] + H2O [cytosol] + KDO(2)-lipid (A) [cytosol] -> ADP [cytosol] + H+ [cytosol] + Phosphate [cytosol] + KDO(2)-lipid (A) [periplasm] | several | - | WP_049725772.1 or WP_049726173.1 | -
Lipid A transport via vector (periplasm to extracellular) | KDO(2)-lipid (A) [periplasm] -> KDO(2)-lipid (A) [extracellular space] | several | - | - | -
Endotoxin Synthesis (palmitoleoyl ACP) | Cis-hexadec-9-enoyl-[acyl-carrier protein] (n-C16:1) + KDO(2)-lipid IV(A) -> Acyl carrier protein + KDO(2)-lipid IV(A) with palmitoleoyl | cytosol | - | WP_082169392.1 | -
Endotoxin Synthesis (myristoyl transferase) | KDO(2)-lipid IV(A) with palmitoleoyl + Myristoyl-ACP (n-C14:0ACP) -> Acyl carrier protein + Cold adapted KDO(2)-lipid (A) | cytosol | - | - | -
Lipid (cold) A transport via ABC system (periplasm) | ATP [cytosol] + H2O [cytosol] + Cold adapted KDO(2)-lipid (A) [cytosol] -> ADP [cytosol] + H+ [cytosol] + Phosphate [cytosol] + Cold adapted KDO(2)-lipid (A) [periplasm] | several | - | WP_049725772.1 | -
Cold lipid A transport via vector (periplasm to extracellular) | Cold adapted KDO(2)-lipid (A) [periplasm] -> Cold adapted KDO(2)-lipid (A) [extracellular space] | several | - | - | -

Subsystem: Lipopolysaccharide Biosynthesis / Recycling